Folate metabolism in Felis catus
Subsystem of 9685 (GEMsforTrophicLevels), a genome-scale metabolic model of Felis catus. It holds 65 reactions and 21 genes.

1. HMR_3925, EC 1.5.1.34
   dihydrobiopterin + H+ + NADH ⇌ NAD+ + tetrahydrobiopterin  (cytosol)
   Genes: ENSFCAG00000002832
   Evidence: PMID 7317032

2. HMR_4654, EC 1.5.1.3
   folate + NADH ⇌ dihydrofolate + NAD+  (cytosol)
   Genes: ENSFCAG00000026745
   Evidence: PMID 15153070, 1631094, 6882460

3. HMR_4332, EC 1.5.1.3
   dihydrofolate + H+ + NADH ⇌ NAD+ + THF  (cytosol)
   Genes: ENSFCAG00000026745
   Evidence: PMID 15153070, 1631094, 6882460

4. HMR_3972
   formaldehyde + THF → 5,10-methylene-THF + H2O  (cytosol)

5. HMR_4442, EC 1.5.1.5
   5,10-methenyl-THF + NADPH ⇌ 5,10-methylene-THF + NADP+  (cytosol)
   Genes: ENSFCAG00000007812
   Evidence: PMID 12937168, 14597174, 15033905, 16171773, 23838, 3053686, 8218174

6. HMR_4446, EC 1.5.1.20
   5,10-methylene-THF + 2 H+ + NADPH → 5-methyl-THF + NADP+  (cytosol)
   Genes: ENSFCAG00000000067
   Evidence: PMID 7920641

7. HMR_4448, EC 1.5.1.20
   5,10-methylene-THF + 2 H+ + NADH → 5-methyl-THF + NAD+  (cytosol)
   Genes: ENSFCAG00000000067
   Evidence: PMID 1119805, 2383427

8. HMR_8144, EC 1.5.1.5
   5,10-methenyl-THF + NADH ⇌ 5,10-methylene-THF + NAD+  (cytosol)
   Genes: ENSFCAG00000007812

9. HMR_4333, EC 1.5.1.3
   dihydrofolate + H+ + NADPH ⇌ NADP+ + THF  (cytosol)
   Genes: ENSFCAG00000026745
   Evidence: PMID 15153070, 16171773, 1631094, 6882460, 962851

10. HMR_4338, EC 3.5.4.9, 6.3.4.3
   ATP + formate + THF → 10-formyl-THF + ADP + Pi  (cytosol)
   Genes: ENSFCAG00000007812
   Evidence: PMID 12024029, 16171773, 3053686

11. HMR_4336, EC 1.5.1.6
   10-formyl-THF + H2O + NADP+ → CO2 + H+ + NADPH + THF  (cytosol)
   Genes: ENSFCAG00000001459 or ENSFCAG00000001776 or ENSFCAG00000040881
   Evidence: PMID 10204077, 12065246, 2733692, 3196754

12. HMR_8108, EC 6.3.2.17
   4 ATP + 4 glutamate + THF → 4 ADP + 4 H+ + pentaglutamyl-folate(THF) + 4 Pi  (cytosol)
   Genes: ENSFCAG00000001488

13. HMR_8109, EC 6.3.2.17
   ATP + glutamate + pentaglutamyl-folate(THF) → ADP + H+ + hexaglutamyl-folate(THF) + Pi  (cytosol)
   Genes: ENSFCAG00000001488

14. HMR_8110, EC 6.3.2.17
   ATP + glutamate + hexaglutamyl-folate(THF) → ADP + H+ + heptaglutamyl-folate(THF) + Pi  (cytosol)
   Genes: ENSFCAG00000001488

15. HMR_4503, EC 3.5.4.9
   10-formyl-THF + H+ ⇌ 5,10-methenyl-THF + H2O  (cytosol)
   Genes: ENSFCAG00000007812
   Evidence: PMID 12937168, 16171773, 3053686

16. HMR_3929, EC 4.3.1.4
   5,10-methenyl-THF + NH3 ⇌ 5-formiminotetrahydrofolate + H+  (cytosol)
   Genes: ENSFCAG00000014815
   Evidence: PMID 10673422, 10773664, 14697341, 15272307, 7050870

17. HMR_7908, EC 6.3.2.17
   10-formyl-THF + 4 ATP + 4 glutamate → 10-formyl-THF-glu(5) + 4 ADP + 4 H+ + 4 Pi  (cytosol)
   Genes: ENSFCAG00000001488

18. HMR_7910, EC 6.3.2.17
   10-formyl-THF-glu(5) + ATP + glutamate → 10-formyl-THF-glu(6) + ADP + H+ + Pi  (cytosol)
   Genes: ENSFCAG00000001488

19. HMR_7912, EC 6.3.2.17
   10-formyl-THF-glu(6) + ATP + glutamate → 10-formyl-THF-glu(7) + ADP + H+ + Pi  (cytosol)
   Genes: ENSFCAG00000001488

20. HMR_4655, EC 1.5.1.3
   folate + NADPH ⇌ dihydrofolate + NADP+  (cytosol)
   Genes: ENSFCAG00000026745
   Evidence: PMID 15153070, 16171773, 1631094, 4396284, 6882460, 962851

21. HMR_8105, EC 6.3.2.17
   4 ATP + dihydrofolate + 4 glutamate → 4 ADP + 4 H+ + pentaglutamyl-folate(DHF) + 4 Pi  (cytosol)
   Genes: ENSFCAG00000001488

22. HMR_8106, EC 6.3.2.17
   ATP + glutamate + pentaglutamyl-folate(DHF) → ADP + H+ + hexaglutamyl-folate(DHF) + Pi  (cytosol)
   Genes: ENSFCAG00000001488

23. HMR_8107, EC 6.3.2.17
   ATP + glutamate + hexaglutamyl-folate(DHF) → ADP + H+ + heptaglutamyl-folate(DHF) + Pi  (cytosol)
   Genes: ENSFCAG00000001488

24. HMR_4656, EC 1.5.1.3
   folate + NADPH → dihydrofolate + NADP+  (mitochondria)
   Genes: ENSFCAG00000026745
   Evidence: PMID 15153070, 16171773, 1631094, 4396284, 6882460, 962851

25. HMR_4335, EC 1.5.1.3
   dihydrofolate + H+ + NADPH ⇌ NADP+ + THF  (mitochondria)
   Genes: ENSFCAG00000026745
   Evidence: PMID 15153070, 16171773, 1631094, 6882460, 962851

26. HMR_3923, EC 1.8.1.4, 2.1.2.10
   glycine + NAD+ + THF → 5,10-methylene-THF + CO2 + H+ + NADH + NH3  (mitochondria)
   Genes: ENSFCAG00000000440 and ENSFCAG00000004477 and ENSFCAG00000032804 and ENSFCAG00000042786
   Evidence: PMID 7916605

27. HMR_4440, EC 1.5.1.15
   5,10-methenyl-THF + NADH ⇌ 5,10-methylene-THF + NAD+  (mitochondria)
   Genes: ENSFCAG00000043710 or ENSFCAG00000047897
   Evidence: PMID 12024029, 1392622, 16171773, 3258307, 8218174

28. HMR_4444, EC 1.5.1.5
   5,10-methenyl-THF + NADPH ⇌ 5,10-methylene-THF + NADP+  (mitochondria)
   Genes: ENSFCAG00000003673 or ENSFCAG00000007812 or ENSFCAG00000047897
   Evidence: PMID 12937168, 14597174, 15033905, 16171773, 23838, 3053686, 8218174

29. HMR_4340, EC 3.5.4.9, 6.3.4.3
   ATP + formate + THF → 10-formyl-THF + ADP + Pi  (mitochondria)
   Genes: ENSFCAG00000003673 or ENSFCAG00000043710 or ENSFCAG00000047897
   Evidence: PMID 12024029, 16171773, 3053686

30. HMR_4505, EC 3.5.4.9
   10-formyl-THF + H+ ⇌ 5,10-methenyl-THF + H2O  (mitochondria)
   Genes: ENSFCAG00000003673 or ENSFCAG00000043710 or ENSFCAG00000047897
   Evidence: PMID 12937168, 16171773, 3053686

31. HMR_4665, EC 2.1.2.10
   5,10-methenyl-THF + H2O → 5-formyl-THF + H+  (mitochondria)
   Genes: ENSFCAG00000000440 and ENSFCAG00000004477 and ENSFCAG00000032804 and ENSFCAG00000042786
   Evidence: PMID 7916605

32. HMR_4666, EC 6.3.3.2
   5-formyl-THF + ATP → 5,10-methenyl-THF + ADP + Pi  (mitochondria)
   Genes: ENSFCAG00000012202
   Evidence: PMID 12207015, 12764149, 8522195

33. HMR_7909, EC 6.3.2.17
   10-formyl-THF + 4 ATP + 4 glutamate → 10-formyl-THF-glu(5) + 4 ADP + 4 H+ + 4 Pi  (mitochondria)
   Genes: ENSFCAG00000001488

34. HMR_7911, EC 6.3.2.17
   10-formyl-THF-glu(5) + ATP + glutamate → 10-formyl-THF-glu(6) + ADP + H+ + Pi  (mitochondria)
   Genes: ENSFCAG00000001488

35. HMR_7913, EC 6.3.2.17
   10-formyl-THF-glu(6) + ATP + glutamate → 10-formyl-THF-glu(7) + ADP + H+ + Pi  (mitochondria)
   Genes: ENSFCAG00000001488

36. HMR_8115, EC 6.3.2.17
   4 ATP + 4 glutamate + THF → 4 ADP + 4 H+ + pentaglutamyl-folate(THF) + 4 Pi  (mitochondria)
   Genes: ENSFCAG00000001488

37. HMR_8116, EC 6.3.2.17
   ATP + glutamate + pentaglutamyl-folate(THF) → ADP + H+ + hexaglutamyl-folate(THF) + Pi  (mitochondria)
   Genes: ENSFCAG00000001488

38. HMR_8117, EC 6.3.2.17
   ATP + glutamate + hexaglutamyl-folate(THF) → ADP + H+ + heptaglutamyl-folate(THF) + Pi  (mitochondria)
   Genes: ENSFCAG00000001488

39. HMR_8112, EC 6.3.2.17
   4 ATP + dihydrofolate + 4 glutamate → 4 ADP + 4 H+ + pentaglutamyl-folate(DHF) + 4 Pi  (mitochondria)
   Genes: ENSFCAG00000001488

40. HMR_8113, EC 6.3.2.17
   ATP + glutamate + pentaglutamyl-folate(DHF) → ADP + H+ + hexaglutamyl-folate(DHF) + Pi  (mitochondria)
   Genes: ENSFCAG00000001488

41. HMR_8114, EC 6.3.2.17
   ATP + glutamate + hexaglutamyl-folate(DHF) → ADP + H+ + heptaglutamyl-folate(DHF) + Pi  (mitochondria)
   Genes: ENSFCAG00000001488

42. 5-Formyltetrahydrofolate:L-Glutamate N-Formiminotransferase (HMR_9726), EC 2.1.2.5
   5-formyl-THF + glutamate → H+ + THF + N-formyl-L-glutamate  (cytosol)
   Genes: ENSFCAG00000014815

43. HMR_7145, EC 4.1.99.18
   GTP + H2O → cPMP + PPi  (cytosol)
   Genes: ENSFCAG00000006417

44. HMR_7146
   cPMP + 7 H+ + 8 NADPH + 2 PAPS → 8 H2O + molybdopterin + 8 NADP+ + 2 PAP  (cytosol)
   Genes: ENSFCAG00000025757

45. HMR_7147, EC 2.7.7.75
   ATP + H+ + molybdopterin → adenylated molybdopterin + PPi  (cytosol)
   Genes: ENSFCAG00000013487

46. HMR_7922, EC 3.4.19.9
   10-formyl-THF-glu(7) + H2O → 10-formyl-THF-glu(6) + glutamate  (extracellular)
   Genes: ENSFCAG00000012709

47. HMR_7921, EC 3.4.19.9
   10-formyl-THF-glu(6) + H2O → 10-formyl-THF-glu(5) + glutamate  (extracellular)
   Genes: ENSFCAG00000012709

48. HMR_7920, EC 3.4.19.9
   10-formyl-THF-glu(5) + 4 H2O → 10-formyl-THF + 4 glutamate  (extracellular)
   Genes: ENSFCAG00000012709

49. HMR_7925, EC 3.4.19.9
   10-formyl-THF-glu(7) + H2O → 10-formyl-THF-glu(6) + glutamate  (lysosome)
   Genes: ENSFCAG00000012709

50. HMR_7919, EC 3.4.19.9
   10-formyl-THF-glu(6) + H2O → 10-formyl-THF-glu(5) + glutamate  (lysosome)
   Genes: ENSFCAG00000012709

51. HMR_7916, EC 3.4.19.9
   10-formyl-THF-glu(5) + 4 H2O → 10-formyl-THF + 4 glutamate  (lysosome)
   Genes: ENSFCAG00000012709

52. HMR_8139, EC 3.4.19.9
   H2O + heptaglutamyl-folate(DHF) → glutamate + hexaglutamyl-folate(DHF)  (extracellular)
   Genes: ENSFCAG00000012709

53. HMR_8135, EC 3.4.19.9
   H2O + hexaglutamyl-folate(DHF) → glutamate + pentaglutamyl-folate(DHF)  (extracellular)
   Genes: ENSFCAG00000012709

54. HMR_8129, EC 3.4.19.9
   4 H2O + pentaglutamyl-folate(DHF) → dihydrofolate + 4 glutamate  (extracellular)
   Genes: ENSFCAG00000012709

55. HMR_8140, EC 3.4.19.9
   H2O + heptaglutamyl-folate(DHF) → glutamate + hexaglutamyl-folate(DHF)  (lysosome)
   Genes: ENSFCAG00000012709

56. HMR_8136, EC 3.4.19.9
   H2O + hexaglutamyl-folate(DHF) → glutamate + pentaglutamyl-folate(DHF)  (lysosome)
   Genes: ENSFCAG00000012709

57. HMR_8130, EC 3.4.19.9
   4 H2O + pentaglutamyl-folate(DHF) → dihydrofolate + 4 glutamate  (lysosome)
   Genes: ENSFCAG00000012709

58. HMR_8141, EC 3.4.19.9
   H2O + heptaglutamyl-folate(THF) → glutamate + hexaglutamyl-folate(THF)  (extracellular)
   Genes: ENSFCAG00000012709

59. HMR_8137, EC 3.4.19.9
   H2O + hexaglutamyl-folate(THF) → glutamate + pentaglutamyl-folate(THF)  (extracellular)
   Genes: ENSFCAG00000012709

60. HMR_8132, EC 3.4.19.9
   4 H2O + pentaglutamyl-folate(THF) → 4 glutamate + THF  (extracellular)
   Genes: ENSFCAG00000012709

61. HMR_8142, EC 3.4.19.9
   H2O + heptaglutamyl-folate(THF) → glutamate + hexaglutamyl-folate(THF)  (lysosome)
   Genes: ENSFCAG00000012709

62. HMR_8138, EC 3.4.19.9
   H2O + hexaglutamyl-folate(THF) → glutamate + pentaglutamyl-folate(THF)  (lysosome)
   Genes: ENSFCAG00000012709

63. HMR_8133, EC 3.4.19.9
   4 H2O + pentaglutamyl-folate(THF) → 4 glutamate + THF  (lysosome)
   Genes: ENSFCAG00000012709

64. HMR_8143, EC 6.3.3.2
   5-formyl-THF + ATP → 5,10-methenyl-THF + ADP + Pi  (cytosol)
   Genes: ENSFCAG00000012202

65. HMR_8758, EC 1.5.1.6
   formate + NAD+ → CO2 + NADH  (cytosol)
   Genes: ENSFCAG00000001459 or ENSFCAG00000001776 or ENSFCAG00000040881

Genes: ENSFCAG00000000440, ENSFCAG00000004477, ENSFCAG00000032804, ENSFCAG00000042786, ENSFCAG00000002832, ENSFCAG00000014815, ENSFCAG00000026745, ENSFCAG00000001459, ENSFCAG00000001776, ENSFCAG00000040881, ENSFCAG00000007812, ENSFCAG00000003673, ENSFCAG00000043710, ENSFCAG00000047897, ENSFCAG00000000067, ENSFCAG00000012202, ENSFCAG00000006417, ENSFCAG00000025757, ENSFCAG00000013487, ENSFCAG00000001488, ENSFCAG00000012709